A KEGG organism pathway
Organism: Croceicoccus marinus (Prokaryotes > Bacteria > Alphaproteobacteria > Croceicoccus)
Projected from a reference pathway through KEGG orthologs, so not all of it need apply to this organism.

Reactions:
- 2-Hydroxy-2,4-pentadienoate => 4-Hydroxy-2-oxopentanoate. 2-Hydroxy-2,4-pentadienoate + H2O <=> 4-Hydroxy-2-oxopentanoate (R02601, EC 4.2.1.80). Catalysed by 2-keto-4-pentenoate hydratase: A9D14_00955, A9D14_15720.
- 4-Hydroxy-2-oxopentanoate => Pyruvate + Acetaldehyde. Acetaldehyde + Pyruvate <=> 4-Hydroxy-2-oxopentanoate (R00750, EC 4.1.3.39). Catalysed by 4-hydroxy 2-oxovalerate aldolase: A9D14_00965.
- Acetaldehyde => Acetyl-CoA. Acetaldehyde + CoA + NAD+ <=> Acetyl-CoA + NADH + H+ (R00228, EC 1.2.1.10). Catalysed by acetaldehyde dehydrogenase: A9D14_00960.

The pathway described above: Dioxin degradation - Croceicoccus marinus
KEGG pathway cman00621
Class: Metabolism > Xenobiotics biodegradation and metabolism

Dioxins and dioxin-like compounds, including PCDDs, PCDFs and PCBs, are persistent organic pollutants (POPs) that are resistant to environmental degradation. However, POPs can be degraded by certain microorganisms with acquisition of a novel set of enzymes, such as biphenyl degradation by Paraburkholderia xenovorans LB400 involving four novel enzymes encoded in operon-like structures. DDT, another POP, and carbazol are also known to be degraded in similar pathways.
